Arachis hypogaea (part 4 of 4)
==============================

CBMnc+CBMnc+CBMnc+GH10 (4): S245_057461 [XLU21395.1]; S245_061544 [XLU25478.1]; S245_026236 [XLU67183.1]; S245_021896 [XLU62687.1]
CBMnc+GH10 (4): S245_007124 [XLU92772.1]; S245_042808 [XLU47994.1]; S245_042831 [XLU48017.1]; S245_007103 [XLU92751.1]